Dimethylallyl diphosphate biosynthesis in Salinimonas sediminis

Class: Isoprenoid biosynthesis. Proteins placed by automatic annotation (unreviewed entries).

Sub-pathway: dimethylallyl diphosphate from (2E)-4-hydroxy-3-methylbutenyl diphosphate
Step 1 of 1: 4-hydroxy-3-methylbut-2-enyl diphosphate reductase (EC 1.17.7.4). Genes: ispH (D0Y50_13220, A0A346NNW8)
  isopentenyl diphosphate + 2 oxidized [2Fe-2S]-[ferredoxin] + H2O = (2E)-4-hydroxy-3-methylbut-2-enyl diphosphate + 2 reduced [2Fe-2S]-[ferredoxin] + 2 H(+) [RHEA:24488]
  dimethylallyl diphosphate + 2 oxidized [2Fe-2S]-[ferredoxin] + H2O = (2E)-4-hydroxy-3-methylbut-2-enyl diphosphate + 2 reduced [2Fe-2S]-[ferredoxin] + 2 H(+) [RHEA:24825]
